Bifidobacterium animalis 01

Carbohydrate-active enzymes of this genome, by CAZy family (locus or protein name [GenBank protein]).
Taxonomy ID: 28025
Lineage: cellular organisms; Bacteria; Bacillati; Actinomycetota; Actinomycetes; Bifidobacteriales; Bifidobacteriaceae; Bifidobacterium
Glycoside Hydrolases (GH) in 39 proteins; GlycosylTransferases (GT) in 33 proteins; Carbohydrate Esterases (CE) in 6 proteins; Carbohydrate-Binding Modules (CBM) in 10 proteins

GH1
  ET527_00800 [QBA07987.1]
GH2
  ET527_01425 [QBA09324.1]
  ET527_02515 [QBA08300.1]
GH3
  ET527_00235 [QBA07888.1]
  ET527_05225 [QBA08781.1]
  ET527_07885 [QBA09245.1]
GH13
  ET527_05760 [QBA08875.1]
  ET527_04730 (fragment) [QBA08697.1]
  ET527_00725 [QBA07973.1]
  ET527_08040 [QBA09271.1]
  ET527_07420 [QBA09169.1]
  ET527_04735 (fragment) [QBA08698.1]
  ET527_07955 [QBA09258.1]
  ET527_04865 [QBA08718.1]
  ET527_07990 [QBA09265.1]
GH25
  ET527_07715 [QBA09216.1]
  ET527_07710 [QBA09215.1]
GH30
  ET527_00260 [QBA07893.1]
  ET527_07225 [QBA09137.1]
GH32
  ET527_06340 [QBA08981.1]
GH36
  ET527_08080 [QBA09277.1]
  ET527_07815 [QBA09232.1]
  ET527_08050 [QBA09273.1]
GH42
  ET527_02550 [QBA08307.1]
  ET527_00265 [QBA07894.1]
GH43
  ET527_02690 [QBA08330.1]
GH43+CBM91
  ET527_02715 [QBA08334.1]
  ET527_02730 [QBA08337.1]
GH51
  ET527_00320 [QBA07903.1]
GH77
  ET527_07960 (MalQ) [QBA09259.1]
  ET527_01980 (MalQ) [QBA08200.1]
GH94
  ET527_07240 (fragment) [QBA09400.1]
GH127
  ET527_08020 [QBA09267.1]
GHnc
  ET527_06985 [QBA09091.1]
GT1
  ET527_07140 (fragment) [QBA09120.1]
  ET527_07135 (fragment) [QBA09119.1]
GT2
  ET527_07005 [QBA09095.1]
  ET527_07150 [QBA09122.1]
  ET527_07040 [QBA09102.1]
  ET527_07705 [QBA09214.1]
  ET527_07680 [QBA09209.1]
  ET527_02595 [QBA08312.1]
  ET527_07145 [QBA09121.1]
  ET527_07090 [QBA09110.1]
  ET527_06910 [QBA09078.1]
  ET527_07755 [QBA09221.1]
  ET527_07055 [QBA09105.1]
  ET527_07030 [QBA09100.1]
  ET527_02585 [QBA08310.1]
  ET527_07685 [QBA09210.1]
  ET527_07045 [QBA09103.1]
  ET527_07065 [QBA09398.1]
GT4
  ET527_04550 (GlgA) [QBA09356.1]
  ET527_03185 [QBA08423.1]
  ET527_04230 [QBA09351.1]
  ET527_05605 [QBA08848.1]
GT28
  ET527_06120 (MurG) [QBA08939.1]
GT35
  ET527_00375 [QBA07914.1]
GT39
  ET527_07855 [QBA09240.1]
GT51
  ET527_01150 [QBA08052.1]
  ET527_06925 [QBA09081.1]
GT111
  ET527_07060 [QBA09106.1]
GT119
  ET527_06125 [QBA08940.1]
  ET527_00440 [QBA07925.1]
GT127
  ET527_07050 [QBA09104.1]
GTnc
  ET527_07070 [QBA09107.1]
  ET527_05110 [QBA08760.1]
CE2
  ET527_00795 [QBA07986.1]
CE4
  ET527_00665 [QBA09319.1]
  ET527_00900 [QBA08006.1]
CE20
  ET527_00785 [QBA07984.1]
  ET527_02720 [QBA08335.1]
CEnc
  ET527_02470 [QBA08291.1]
CBM23
  ET527_00060 (fragment) [QBA07857.1]
  ET527_00065 [QBA07858.1]
CBM48+GH13
  ET527_05075 (GlgB) [QBA08754.1]
  ET527_07935 [QBA09255.1]
  ET527_01995 (GlgX) [QBA08203.1]
  ET527_04985 (GlgX) [QBA09367.1]
  ET527_04725 (fragment) [QBA09357.1]
CBM50
  ET527_06185 [QBA08952.1]